Cell cycle organisation > mitosis and meiosis > meiotic recombination > meiotic crossover
Vanilla planifolia, MapMan bin assignment (PLAZA 5.0)

Identifier: 13.3.5.5
Parent bin: Cell cycle organisation > mitosis and meiosis > meiotic recombination
Child terms with annotated genes: Cell cycle organisation > mitosis and meiosis > meiotic recombination > meiotic crossover > class I interference-sensitive crossover pathway (13); Cell cycle organisation > mitosis and meiosis > meiotic recombination > meiotic crossover > class II interference-insensitive crossover pathway (8); Cell cycle organisation > mitosis and meiosis > meiotic recombination > meiotic crossover > RTR Holliday junction dissolution complex (3); Cell cycle organisation > mitosis and meiosis > meiotic recombination > meiotic crossover > FANCM-MHF DNA remodeling complex (3); Cell cycle organisation > mitosis and meiosis > meiotic recombination > meiotic crossover > FIGL1-FLIP meiotic crossover regulator complex (2)

Cell cycle organisation > mitosis and meiosis > meiotic recombination > meiotic crossover > class I interference-sensitive crossover pathway (13):
HPP92_001298, HPP92_001589, HPP92_001598, HPP92_001600, HPP92_001916, HPP92_004286, HPP92_008110, HPP92_008526, HPP92_010632, HPP92_020507, HPP92_021490, HPP92_021529, HPP92_025386

Cell cycle organisation > mitosis and meiosis > meiotic recombination > meiotic crossover > class II interference-insensitive crossover pathway (8):
- HPP92_001442
- HPP92_024254
- HPP92_019550
- HPP92_007735
- HPP92_001459
- HPP92_024268
- HPP92_017324
- HPP92_004956

Cell cycle organisation > mitosis and meiosis > meiotic recombination > meiotic crossover > RTR Holliday junction dissolution complex (3):
HPP92_004440, HPP92_021694, HPP92_021709

Cell cycle organisation > mitosis and meiosis > meiotic recombination > meiotic crossover > FANCM-MHF DNA remodeling complex (3):
- HPP92_017655
- HPP92_008245
- HPP92_004437

Cell cycle organisation > mitosis and meiosis > meiotic recombination > meiotic crossover > FIGL1-FLIP meiotic crossover regulator complex (2):
- HPP92_025559
- HPP92_025560
